L-rhamnose metabolism in Salipiger marinus

Class: Carbohydrate metabolism. Proteins placed by automatic annotation (unreviewed entries).

Member: L-rhamnose mutarotase (EC 5.1.3.32). Genes: rhaM (SAMN04487993_101565, A0A1G8QE35)
  alpha-L-rhamnose = beta-L-rhamnose [RHEA:25584]
